Gut microbiome atlas model msp_0707: Purine metabolism
Organism: unclassified Clostridiales Family XIII. Incertae Sedis (metagenomic species pangenome msp_0707)
65 reactions.
The model file names no subsystems; reactions are grouped by the subsystem or pathway that their identifiers have in BiGG, VMH, KEGG or MetaCyc, so a group may be only a fragment of its pathway.

1. ATP phosphohydrolase (protein-secreting), EC 3.6.1.3, 3.6.1.5, 3.6.1.8, 3.6.1.15, 3.6.3.1, 3.6.3.2, 3.6.3.3, 3.6.3.4, 3.6.3.5, 3.6.3.6, 3.6.3.7, 3.6.3.8, 3.6.3.9, 3.6.3.10, 3.6.3.11, 3.6.3.12, 3.6.3.14, 3.6.3.15, 3.6.3.16, 3.6.3.17, 3.6.3.18, 3.6.3.19, 3.6.3.20, 3.6.3.21, 3.6.3.22, 3.6.3.23, 3.6.3.24, 3.6.3.25, 3.6.3.26, 3.6.3.27, 3.6.3.28, 3.6.3.29, 3.6.3.30, 3.6.3.31, 3.6.3.32, 3.6.3.33, 3.6.3.34, 3.6.3.35, 3.6.3.36, 3.6.3.37, 3.6.3.38, 3.6.3.39, 3.6.3.40, 3.6.3.41, 3.6.3.42, 3.6.3.43, 3.6.3.44, 3.6.3.46, 3.6.3.47, 3.6.3.48, 3.6.3.49, 3.6.3.50, 3.6.3.51, 3.6.3.52, 3.6.3.53, 3.6.4.1, 3.6.4.2, 3.6.4.3, 3.6.4.4, 3.6.4.5, 3.6.4.6, 3.6.4.7, 3.6.4.8, 3.6.4.9, 3.6.4.10, 3.6.4.11, 3.6.1.-
   H2O + ATP → ADP + Phosphate + H+  (cytosol)

2. ATP pyrophosphate-lyase (cyclizing), EC 4.6.1.1
   ATP → PPi + cAMP  (cytosol)

3. ATP:AMP phosphotransferase, EC 2.7.4.3
   ATP + AMP ⇌ 2 ADP  (cytosol)

4. ATP:carbamate phosphotransferase, EC 2.7.2.2
   ATP + CO2 + NH3 ⇌ ADP + H+ + Carbamoylphosphate  (cytosol)

5. AMP phosphoribohydrolase, EC 3.2.2.4
   H2O + AMP ⇌ ribose-5-phosphate + Adenine  (cytosol)

6. AMP:pyrophosphate phosphoribosyltransferase, EC 2.4.2.7, 2.4.2.8
   PRPP + Adenine → PPi + AMP  (cytosol)

7. Adenine aminohydrolase, EC 3.5.4.2
   H2O + H+ + Adenine → NH3 + HYXN  (cytosol)

8. IMP:pyrophosphate phosphoribosyltransferase, EC 2.4.2.8
   PRPP + HYXN → PPi + IMP  (cytosol)

9. Inosine 5'-monophosphate phosphohydrolase, EC 3.1.3.5, 3.1.3.5
   H2O + IMP → Phosphate + H+ + Inosine  (cytosol)

10. inosine:orthophosphate ribosyltransferase, EC 2.4.2.1, 2.4.2.15
   Phosphate + H+ + Inosine ⇌ HYXN + Ribose 1-phosphate  (cytosol)

11. Deoxyinosine:orthophosphate ribosyltransferase, EC 2.4.2.1, 2.4.2.4
   Phosphate + H+ + Deoxyinosine ⇌ HYXN + deoxyribose-1-phosphate  (cytosol)

12. Deoxyguanosine:orthophosphate ribosyltransferase, EC 2.4.2.1, 2.4.2.4
   Phosphate + H+ + Deoxyguanosine ⇌ Guanine + deoxyribose-1-phosphate  (cytosol)

13. GMP:pyrophosphate phosphoribosyltransferase, EC 2.4.2.7, 2.4.2.8, 2.4.2.22
   PRPP + Guanine → PPi + GMP  (cytosol)

14. ATP:(d)GMP phosphotransferase, EC 2.7.4.8
   ATP + GMP ⇌ ADP + GDP  (cytosol)

15. Guanosine 5'-monophosphate phosphohydrolase, EC 3.1.3.5, 3.1.3.5
   H2O + GMP → Phosphate + H+ + Guanosine  (cytosol)

16. guanosine:orthophosphate ribosyltransferase, EC 2.4.2.1, 2.4.2.15
   Phosphate + H+ + Guanosine ⇌ Guanine + Ribose 1-phosphate  (cytosol)

17. Adenosine:orthophosphate ribosyltransferase, EC 2.4.2.1
   Phosphate + H+ + Adenosine ⇌ Adenine + Ribose 1-phosphate  (cytosol)

18. Deoxyadenosine:orthophosphate ribosyltransferase, EC 2.4.2.1, 2.4.2.4
   Phosphate + H+ + Deoxyadenosine ⇌ Adenine + deoxyribose-1-phosphate  (cytosol)

19. Xanthosine:orthophosphate ribosyltransferase, EC 2.4.2.1
   Phosphate + H+ + Xanthosine ⇌ XAN + Ribose 1-phosphate  (cytosol)

20. XMP:pyrophosphate phosphoribosyltransferase, EC 2.4.2.22, 2.4.2.8
   PRPP + XAN → PPi + XMP  (cytosol)

21. IMP:NAD+ oxidoreductase, EC 1.1.1.205
   H2O + NAD + IMP ⇌ NADH + H+ + XMP  (cytosol)

22. Xanthosine-5'-phosphate:ammonia ligase (AMP-forming), EC 6.3.4.1, 6.3.5.2
   ATP + NH3 + XMP ⇌ PPi + AMP + H+ + GMP  (cytosol)

23. Xanthosine-5'-phosphate:L-glutamine amido-ligase (AMP-forming), EC 6.3.5.2
   H2O + ATP + L-Glutamine + XMP → PPi + AMP + L-Glutamate + H+ + GMP  (cytosol)

24. Xanthosine 5'-phosphate phosphohydrolase, EC 3.1.3.5, 3.1.3.5
   H2O + XMP → Phosphate + H+ + Xanthosine  (cytosol)

25. IMP 1,2-hydrolase (decyclizing), EC 3.5.4.10
   H2O + IMP ⇌ FAICAR  (cytosol)

26. IMP:L-aspartate ligase (GDP-forming), EC 6.3.4.4
   GTP + L-Aspartate + IMP ⇌ Phosphate + GDP + 2 H+ + Adenylosuccinate  (cytosol)

27. N6-(1,2-Dicarboxyethyl)AMP AMP-lyase, EC 4.3.2.2
   Adenylosuccinate ⇌ AMP + Fumarate  (cytosol)

28. 1-(5'-Phosphoribosyl)-5-amino-4-(N-succinocarboxamide)-imidazole, EC 4.3.2.2
   SAICAR ⇌ Fumarate + AICAR  (cytosol)

29. 10-Formyltetrahydrofolate:5'-phosphoribosyl-5-amino-4-, EC 2.1.2.3
   10-Formyltetrahydrofolate + AICAR → Tetrahydrofolate + FAICAR  (cytosol)

30. Adenosine 5'-monophosphate phosphohydrolase, EC 3.1.3.5, 3.1.3.5
   H2O + AMP → Phosphate + H+ + Adenosine  (cytosol)

31. Guanosine 5'-triphosphate pyrophosphohydrolase, EC 3.6.1.8, 3.6.1.19
   H2O + GTP → PPi + GMP  (cytosol)

32. ATP:GTP 3'-pyrophosphotransferase, EC 2.7.6.5
   ATP + GTP → AMP + Guanosine 5'-triphosphate,3'-diphosphate  (cytosol)

33. Guanosine 3'-diphosphate 5'-triphosphate 5'-phosphohydrolase, EC 3.6.1.11, 3.6.1.40
   H2O + Guanosine 5'-triphosphate,3'-diphosphate → Phosphate + H+ + Guanosine 3',5'-bis(diphosphate)  (cytosol)

34. GTP:pyruvate O2-phosphotransferase, EC 2.7.1.40
   GDP + Phosphoenolpyruvate → Pyruvate + GTP  (cytosol)

35. GTP pyrophosphate-lyase (cyclizing), EC 4.6.1.1, 4.6.1.2
   GTP → PPi + cGMP  (cytosol)

36. Inosine 5'-triphosphate pyrophosphohydrolase, EC 3.6.1.8, 3.6.1.19
   H2O + ITP → PPi + IMP  (cytosol)

37. (-)-Ureidoglycolate urea-lyase, EC 4.3.2.3
   Ureidoglycolate → Glyoxalate + Urea  (cytosol)

38. ADPribose ribophosphohydrolase, EC 3.6.1.13
   H2O + ADPribose → AMP + ribose-5-phosphate  (cytosol)

39. 5-Phosphoribosylamine:pyrophosphate phosphoribosyltransferase, EC 2.4.2.14
   H2O + L-Glutamine + PRPP → PPi + L-Glutamate + 5-Phosphoribosylamine  (cytosol)

40. 5-Phospho-D-ribosylamine:glycine ligase (ADP-forming), EC 6.3.4.13
   ATP + Glycine + 5-Phosphoribosylamine → ADP + Phosphate + H+ + GAR  (cytosol)

41. 10-Formyltetrahydrofolate:5'-phosphoribosylglycinamide, EC 2.1.2.2
   10-Formyltetrahydrofolate + GAR → H+ + Tetrahydrofolate + N-Formyl-GAR  (cytosol)

42. 5'-Phosphoribosylformylglycinamide:L-glutamine amido-ligase, EC 6.3.5.3
   H2O + ATP + L-Glutamine + N-Formyl-GAR → ADP + Phosphate + L-Glutamate + H+ + 5'-Phosphoribosylformylglycinamidine  (cytosol)

43. 2-(Formamido)-N1-(5-phosphoribosyl)acetamidine cyclo-ligase, EC 6.3.3.1
   ATP + 5'-Phosphoribosylformylglycinamidine ⇌ ADP + Phosphate + H+ + AIR  (cytosol)

44. allantoate amidinohydrolase (decarboxylating), EC 3.5.3.9
   H2O + 2 H+ + Allantoate → CO2 + NH3 + Ureidoglycine  (cytosol)

45. XTP pyrophosphohydrolase, EC 3.6.1.19
   H2O + XTP → PPi + XMP  (cytosol)

46. 2'-Deoxyinosine-5'-triphosphate pyrophosphohydrolase, EC 3.6.1.19
   H2O + dITP → PPi + dIMP  (cytosol)

47. 2',3'-Cyclic AMP 3'-nucleotidohydrolase, EC 3.1.4.16
   H2O + 2',3'-Cyclic AMP → 3'-AMP  (cytosol)

48. 3'-Adenosine monophosphate phosphohydrolase, EC 3.1.3.6
   H2O + 3'-AMP → Phosphate + H+ + Adenosine  (cytosol)

49. (S)(+)-Allantoin racemase, EC 5.1.99.3
   Allantoin ⇌ (R)-Allantoin  (cytosol)

50. 1-(5'-Phosphoribosyl)-5-amino-4-imidazolecarboxamide:pyrophosphate, EC 2.4.2.7
   PRPP + 5-Amino-4-imidazolecarboxyamide → PPi + AICAR  (cytosol)

51. 1-(5-Phosphoribosyl)-5-amino-4-carboxyimidazole:L-aspartate ligase, EC 6.3.2.6
   ATP + L-Aspartate + 5'-Phosphoribosyl-4-carboxy-5-aminoimidazole → ADP + Phosphate + 2 H+ + SAICAR  (cytosol)

52. 2',3'-Cyclic GMP 3'-nucleotidohydrolase, EC 3.1.4.16
   H2O + 2',3'-Cyclic GMP → Gp  (cytosol)

53. Guanosine 3'-phosphate phosphohydrolase, EC 3.1.3.6
   H2O + Gp → Phosphate + H+ + Guanosine  (cytosol)

54. 5-carboxyamino-1-(5-phospho-D-ribosyl)imidazole carboxymutase, EC 5.4.99.18
   5'-Phosphoribosyl-4-carboxy-5-aminoimidazole → H+ + 5-phosphoribosyl-5-carboxyaminoimidazole  (cytosol)

55. Ribonucleotide reductase: GDP, EC 1.17.4.1
   GDP + trdrd → H2O + dGDP + trdox  (cytosol)

56. dATP:pyruvate O2-phosphotransferase, EC 2.7.1.40
   Phosphoenolpyruvate + dGDP → Pyruvate + dGTP  (cytosol)

57. 2'-Deoxyguanosine 5'-triphosphate pyrophosphohydrolase, EC 3.6.1.19
   H2O + dGTP → PPi + dGMP  (cytosol)

58. 2'-Deoxyguanosine 5'-monophosphate phosphohydrolase, EC 3.1.3.5, 3.1.3.5
   H2O + dGMP → Phosphate + H+ + Deoxyguanosine  (cytosol)

59. dGTP triphosphohydrolase, EC 3.1.5.1
   H+ + Deoxyguanosine + Triphosphate → H2O + dGTP  (cytosol)

60. ATP:(d)GMP phosphotransferase, EC 2.7.4.12, 2.7.4.8
   ATP + dGMP ⇌ ADP + dGDP  (cytosol)

61. Ribonucleotide reductase: GTP, EC 1.17.4.2
   GTP + trdrd → H2O + dGTP + trdox  (cytosol)

62. ADP:ATP adenylyltransferase, EC 2.7.7.53
   Phosphate + H+ + AppppA → ATP + ADP  (cytosol)

63. ATP:adenylylsulfate 3'-phosphotransferase, EC 2.7.1.25
   ATP + APS → ADP + 3-phosphoadenylylsulfate  (cytosol)

64. ATP:sulfate adenylyltransferase, EC 2.7.7.4
   ATP + Sulfate + H+ → PPi + APS  (cytosol)

65. APS:ATP adenylyltransferase, EC 2.7.7.53
   ATP + APS → Sulfate + H+ + AppppA  (cytosol)